5-phospho-alpha-D-ribose 1-diphosphate biosynthesis in Bifidobacterium apri

Class: Metabolic intermediate biosynthesis. Proteins placed by automatic annotation (unreviewed entries).

Sub-pathway: 5-phospho-alpha-D-ribose 1-diphosphate from D-ribose 5-phosphate (route I)
Step 1 of 1: ribose-phosphate diphosphokinase (EC 2.7.6.1). Genes: prs (DSM100238_1625, A0A6A2VGI6)
  D-ribose 5-phosphate + ATP = 5-phospho-alpha-D-ribose 1-diphosphate + AMP + H(+) [RHEA:15609]
